# Purine metabolism - Burkholderia mallei NCTC 10247
KEGG pathway bmn00230
Organism: Burkholderia mallei NCTC 10247 (Prokaryotes > Bacteria > Betaproteobacteria > Burkholderia)
Derived from the reference map by orthology, which does not show that the pathway is active here.
Class: Metabolism > Nucleotide metabolism

## De novo purine biosynthesis, PRPP + glutamine => IMP (module M00048, complete in this genome)
Step 1: 5-Phospho-alpha-D-ribose 1-diphosphate + L-Glutamine => 5-Phosphoribosylamine. 5-Phosphoribosylamine + Diphosphate + L-Glutamate <=> L-Glutamine + 5-Phospho-alpha-D-ribose 1-diphosphate + H2O (R01072, EC 2.4.2.14). Catalysed by amidophosphoribosyltransferase: purF (BMA10247_A0536).
Step 2: 5-Phosphoribosylamine => 5'-Phosphoribosylglycinamide. ATP + 5-Phosphoribosylamine + Glycine <=> ADP + Orthophosphate + 5'-Phosphoribosylglycinamide (R04144, EC 6.3.4.13). Catalysed by phosphoribosylamine---glycine ligase: purD (BMA10247_0357).
Step 3: 5'-Phosphoribosylglycinamide => 5'-Phosphoribosyl-N-formylglycinamide. 10-Formyltetrahydrofolate + 5'-Phosphoribosylglycinamide <=> Tetrahydrofolate + 5'-Phosphoribosyl-N-formylglycinamide (R04325, EC 2.1.2.2). Catalysed by phosphoribosylglycinamide formyltransferase 1: purN (BMA10247_2110). Alternatively: Formate + ATP + 5'-Phosphoribosylglycinamide <=> ADP + Orthophosphate + 5'-Phosphoribosyl-N-formylglycinamide (R06974, EC 6.3.1.21). Catalysed by phosphoribosylglycinamide formyltransferase 2: purT (BMA10247_0318).
Step 4: 5'-Phosphoribosyl-N-formylglycinamide => 2-(Formamido)-N1-(5'-phosphoribosyl)acetamidine. ATP + 5'-Phosphoribosyl-N-formylglycinamide + L-Glutamine + H2O <=> ADP + Orthophosphate + 2-(Formamido)-N1-(5'-phosphoribosyl)acetamidine + L-Glutamate (R04463, EC 6.3.5.3). Catalysed by phosphoribosylformylglycinamidine synthase: purL (BMA10247_1210).
Step 5: 2-(Formamido)-N1-(5'-phosphoribosyl)acetamidine => Aminoimidazole ribotide. ATP + 2-(Formamido)-N1-(5'-phosphoribosyl)acetamidine <=> ADP + Orthophosphate + Aminoimidazole ribotide (R04208, EC 6.3.3.1). Catalysed by phosphoribosylformylglycinamidine cyclo-ligase: purM (BMA10247_2195).
Step 6: Aminoimidazole ribotide => 5-Carboxyamino-1-(5-phospho-D-ribosyl)imidazole. ATP + Aminoimidazole ribotide + HCO3- <=> ADP + Orthophosphate + 5-Carboxyamino-1-(5-phospho-D-ribosyl)imidazole (R07404, EC 6.3.4.18). Catalysed by 5-(carboxyamino)imidazole ribonucleotide synthase: purK (BMA10247_0043).
Step 7: 5-Carboxyamino-1-(5-phospho-D-ribosyl)imidazole <=> 1-(5-Phospho-D-ribosyl)-5-amino-4-imidazolecarboxylate (R07405, EC 5.4.99.18). Catalysed by 5-(carboxyamino)imidazole ribonucleotide mutase: purE (BMA10247_0042).
Step 8: 1-(5-Phospho-D-ribosyl)-5-amino-4-imidazolecarboxylate <=> 1-(5'-Phosphoribosyl)-5-amino-4-(N-succinocarboxamide)-imidazole. ATP + 1-(5-Phospho-D-ribosyl)-5-amino-4-imidazolecarboxylate + L-Aspartate <=> ADP + Orthophosphate + 1-(5'-Phosphoribosyl)-5-amino-4-(N-succinocarboxamide)-imidazole (R04591, EC 6.3.2.6). Catalysed by phosphoribosylaminoimidazole-succinocarboxamide synthase: purC (BMA10247_0041).
Step 9: 1-(5'-Phosphoribosyl)-5-amino-4-(N-succinocarboxamide)-imidazole <=> 1-(5'-Phosphoribosyl)-5-amino-4-imidazolecarboxamide. 1-(5'-Phosphoribosyl)-5-amino-4-(N-succinocarboxamide)-imidazole <=> Fumarate + 1-(5'-Phosphoribosyl)-5-amino-4-imidazolecarboxamide (R04559, EC 4.3.2.2). Catalysed by adenylosuccinate lyase: purB (BMA10247_2627).
Step 10: 1-(5'-Phosphoribosyl)-5-amino-4-imidazolecarboxamide => 1-(5'-Phosphoribosyl)-5-formamido-4-imidazolecarboxamide. 10-Formyltetrahydrofolate + 1-(5'-Phosphoribosyl)-5-amino-4-imidazolecarboxamide <=> Tetrahydrofolate + 1-(5'-Phosphoribosyl)-5-formamido-4-imidazolecarboxamide (R04560, EC 2.1.2.3). Catalysed by phosphoribosylaminoimidazolecarboxamide formyltransferase / IMP cyclohydrolase: purH (BMA10247_2535).
Step 11: 1-(5'-Phosphoribosyl)-5-formamido-4-imidazolecarboxamide <=> IMP. IMP + H2O <=> 1-(5'-Phosphoribosyl)-5-formamido-4-imidazolecarboxamide (R01127, EC 3.5.4.10). Catalysed by phosphoribosylaminoimidazolecarboxamide formyltransferase / IMP cyclohydrolase: purH.

## Adenine ribonucleotide degradation, AMP => Urate (module M00958, complete in this genome)
Step 1: AMP => IMP. Reaction R00181. No gene is listed for this step.
Step 2: IMP => Inosine. IMP + H2O <=> Inosine + Orthophosphate (R01126, EC 3.1.3.5). Catalysed by 5'/3'-nucleotidase: surE (BMA10247_1119).
Step 3: From the substrate of step 1: AMP => Adenosine. AMP + H2O <=> Adenosine + Orthophosphate (R00183, EC 3.1.3.5). Catalysed by 5'/3'-nucleotidase: surE.
Step 4: Adenosine => Inosine. Adenosine + H2O <=> Inosine + Ammonia (R01560, EC 3.5.4.4). Catalysed by purine-nucleoside/S-methyl-5'-thioadenosine phosphorylase / adenosine deaminase: BMA10247_1083.
Step 5: Inosine <=> Hypoxanthine. Inosine + Orthophosphate <=> Hypoxanthine + alpha-D-Ribose 1-phosphate (R01863, EC 2.4.2.1). Catalysed by purine-nucleoside/S-methyl-5'-thioadenosine phosphorylase / adenosine deaminase: BMA10247_1083.
Step 6: Hypoxanthine => Xanthine. Hypoxanthine + NAD+ + H2O <=> Xanthine + NADH + H+ (R01768, EC 1.17.1.4). Catalysed by xanthine dehydrogenase small subunit: xdhA (BMA10247_1905); xanthine dehydrogenase large subunit: BMA10247_1904.
Step 7: Xanthine => Urate. Xanthine + NAD+ + H2O <=> Urate + NADH + H+ (R02103, EC 1.17.1.4). Catalysed by xanthine dehydrogenase small subunit: xdhA; xanthine dehydrogenase large subunit: BMA10247_1904.

## Guanine ribonucleotide biosynthesis, IMP => GDP,GTP (module M00050, complete in this genome)
Step 1: IMP => Xanthosine 5'-phosphate. IMP + NAD+ + H2O <=> Xanthosine 5'-phosphate + NADH + H+ (R01130, EC 1.1.1.205). Catalysed by IMP dehydrogenase: guaB (BMA10247_1295).
Step 2: Xanthosine 5'-phosphate => GMP. ATP + Xanthosine 5'-phosphate + Ammonia <=> AMP + Diphosphate + GMP (R01230, EC 6.3.5.2). Catalysed by GMP synthase (glutamine-hydrolysing): guaA (BMA10247_1292), BMA10247_2978. Alternatively: ATP + Xanthosine 5'-phosphate + L-Glutamine + H2O <=> AMP + Diphosphate + GMP + L-Glutamate (R01231, EC 6.3.5.2). Catalysed by GMP synthase (glutamine-hydrolysing): guaA, BMA10247_2978.
Step 3: GMP <=> GDP. ATP + GMP <=> ADP + GDP (R00332, EC 2.7.4.8). Catalysed by guanylate kinase: gmk (BMA10247_1964).
Step 4: GDP <=> GTP. ATP + GDP <=> ADP + GTP (R00330, EC 2.7.4.6). Catalysed by nucleoside-diphosphate kinase: ndk (BMA10247_1110).

## Adenine ribonucleotide biosynthesis, IMP => ADP,ATP (module M00049, complete in this genome)
Step 1: IMP => N6-(1,2-Dicarboxyethyl)-AMP. GTP + IMP + L-Aspartate <=> GDP + Orthophosphate + N6-(1,2-Dicarboxyethyl)-AMP (R01135, EC 6.3.4.4). Catalysed by adenylosuccinate synthase: purA (BMA10247_1095).
Step 2: N6-(1,2-Dicarboxyethyl)-AMP => AMP. N6-(1,2-Dicarboxyethyl)-AMP <=> Fumarate + AMP (R01083, EC 4.3.2.2). Catalysed by adenylosuccinate lyase: purB.
Step 3: AMP <=> ADP. ATP + AMP <=> 2 ADP (R00127, EC 2.7.4.3). Catalysed by adenylate kinase: adk (BMA10247_2154).
Step 4: ADP <=> ATP. ATP + NDP <=> ADP + Nucleoside triphosphate (R00331, EC 2.7.4.6). Catalysed by nucleoside-diphosphate kinase: ndk.

## Deoxyribonucleotide biosynthesis, ADP/GDP/CDP/UDP => dATP/dGTP/dCTP/dUTP (module M00053, complete in this genome)
Step 1: ADP => dADP. dADP + Thioredoxin disulfide + H2O <=> Thioredoxin + ADP (R02017, EC 1.17.4.1). Catalysed by ribonucleoside-diphosphate reductase alpha chain: nrdA (BMA10247_3273), BMA10247_A2317; ribonucleoside-diphosphate reductase beta chain: nrdB (BMA10247_3274).
Step 2: dADP <=> dATP. ATP + dADP <=> ADP + dATP (R01137, EC 2.7.4.6). Catalysed by nucleoside-diphosphate kinase: ndk.
Step 3: New starting compound: GDP => dGDP. dGDP + Thioredoxin disulfide + H2O <=> GDP + Thioredoxin (R02019, EC 1.17.4.1). Catalysed by ribonucleoside-diphosphate reductase alpha chain: nrdA, BMA10247_A2317; ribonucleoside-diphosphate reductase beta chain: nrdB.
Step 4: dGDP <=> dGTP. ATP + dGDP <=> ADP + dGTP (R01857, EC 2.7.4.6). Catalysed by nucleoside-diphosphate kinase: ndk.
Step 5: New starting compound: CDP => dCDP. dCDP + Thioredoxin disulfide + H2O <=> Thioredoxin + CDP (R02024, EC 1.17.4.1). Catalysed by ribonucleoside-diphosphate reductase alpha chain: nrdA, BMA10247_A2317; ribonucleoside-diphosphate reductase beta chain: nrdB.
Step 6: dCDP => dCTP. ATP + dCDP <=> ADP + dCTP (R02326, EC 2.7.4.6). Catalysed by nucleoside-diphosphate kinase: ndk.
Step 7: New starting compound: UDP => dUDP. dUDP + Thioredoxin disulfide + H2O <=> Thioredoxin + UDP (R02018, EC 1.17.4.1). Catalysed by ribonucleoside-diphosphate reductase alpha chain: nrdA, BMA10247_A2317; ribonucleoside-diphosphate reductase beta chain: nrdB.
Step 8: dUDP => dUTP. ATP + dUDP <=> ADP + dUTP (R02331, EC 2.7.4.6). Catalysed by nucleoside-diphosphate kinase: ndk.

## Guanine ribonucleotide degradation, GMP => Urate (module M00959, complete in this genome)
Step 1: GMP => Guanosine. GMP + H2O <=> Guanosine + Orthophosphate (R01227, EC 3.1.3.5). Catalysed by 5'/3'-nucleotidase: surE.
Step 2: Guanosine <=> Guanine. Guanosine + Orthophosphate <=> Guanine + alpha-D-Ribose 1-phosphate (R02147, EC 2.4.2.1). Catalysed by purine-nucleoside/S-methyl-5'-thioadenosine phosphorylase / adenosine deaminase: BMA10247_1083.
Step 3: Guanine => Xanthine. Guanine + H2O <=> Xanthine + Ammonia (R01676, EC 3.5.4.3). Catalysed by guanine deaminase: guaD (BMA10247_0166).
Step 4: Xanthine => Urate. Reaction R02103 (xdhA, BMA10247_1904), as in step 7 of module M00958.

## Purine degradation, xanthine => urea (module M00546, partly present)
Step 1: Xanthine => Urate. Reaction R02103 (xdhA, BMA10247_1904), as in step 7 of module M00958.
Step 2: Urate => 5-Hydroxyisourate. Reaction R02106 or R09514. No gene is listed for this step.
Step 3: 5-Hydroxyisourate => 5-Hydroxy-2-oxo-4-ureido-2,5-dihydro-1H-imidazole-5-carboxylate. Reaction R06601. No gene is listed for this step.
Step 4: 5-Hydroxy-2-oxo-4-ureido-2,5-dihydro-1H-imidazole-5-carboxylate => (S)-Allantoin. Reaction R06604. No gene is listed for this step.
Step 5: (S)-Allantoin <=> Allantoate. (S)-Allantoin + H2O <=> Allantoate (R02425, EC 3.5.2.5). Catalysed by allantoinase: BMA10247_1279.
Step 6: Allantoate <=> Urea. Allantoate + H2O <=> (S)-Ureidoglycolate + Urea (R02422, EC 3.5.3.4). Catalysed by allantoicase: BMA10247_1277, BMA10247_2648.

## Further reactions
- D-Ribose 5-phosphate => 5-Phospho-alpha-D-ribose 1-diphosphate. ATP + D-Ribose 5-phosphate <=> AMP + 5-Phospho-alpha-D-ribose 1-diphosphate (R01049, EC 2.7.6.1). Catalysed by ribose-phosphate pyrophosphokinase: prsA (BMA10247_2930).
- AMP => Adenine. AMP + H2O <=> Adenine + D-Ribose 5-phosphate (R00182, EC 3.2.2.4). Catalysed by AMP nucleosidase: amn (BMA10247_A0341).
- Adenine => Hypoxanthine. Adenine + H2O <=> Hypoxanthine + Ammonia (R01244, EC 3.5.4.2). Catalysed by adenine deaminase: add (BMA10247_0168).
- Hypoxanthine => IMP. IMP + Diphosphate <=> Hypoxanthine + 5-Phospho-alpha-D-ribose 1-diphosphate (R01132, EC 2.4.2.8). Catalysed by hypoxanthine phosphoribosyltransferase: BMA10247_3267.
- dAMP <=> dADP. ATP + dAMP <=> ADP + dADP (R01547, EC 2.7.4.3). Catalysed by adenylate kinase: adk.
- dAMP <=> Deoxyadenosine. dAMP + H2O <=> Deoxyadenosine + Orthophosphate (R02088, EC 3.1.3.5). Catalysed by 5'/3'-nucleotidase: surE.
- Adenosine <=> AMP. ATP + Adenosine <=> ADP + AMP (R00185, EC 2.7.1.20). Catalysed by adenosine kinase: BMA10247_3278.
- Adenosine <=> Adenine. Adenosine + Orthophosphate <=> Adenine + alpha-D-Ribose 1-phosphate (R01561, EC 2.4.2.1). Catalysed by purine-nucleoside/S-methyl-5'-thioadenosine phosphorylase / adenosine deaminase: BMA10247_1083.
- Xanthine => Xanthosine 5'-phosphate. Xanthosine 5'-phosphate + Diphosphate <=> Xanthine + 5-Phospho-alpha-D-ribose 1-diphosphate (R02142, EC 2.4.2.8). Catalysed by hypoxanthine phosphoribosyltransferase: BMA10247_3267.
- Xanthosine 5'-phosphate => Xanthosine. Xanthosine 5'-phosphate + H2O <=> Xanthosine + Orthophosphate (R02719, EC 3.1.3.5). Catalysed by 5'/3'-nucleotidase: surE.
- (S)-Ureidoglycolate <=> Urea + Glyoxylate. (S)-Ureidoglycolate <=> Glyoxylate + Urea (R00776, EC 4.3.2.3). Catalysed by ureidoglycolate lyase: allA (BMA10247_1276).
- Urea => HCO3- + Ammonia. Urea + 2 H2O <=> HCO3- + 2 Ammonia (R13420, EC 3.5.1.5). Catalysed by urease subunit alpha: ureC (BMA10247_2057); urease subunit beta: ureB (BMA10247_2056); urease subunit gamma: ureA (BMA10247_2055).
- Carbamoyl phosphate => HCO3- + Ammonia. ATP + Ammonia + HCO3- <=> ADP + Carbamoyl phosphate + H2O (R00150, EC 2.7.2.2). Catalysed by carbamate kinase: arcC (BMA10247_0913).
- P1,P4-Bis(5'-adenosyl)tetraphosphate => ADP. P1,P4-Bis(5'-adenosyl)tetraphosphate + H2O <=> 2 ADP (R00125, EC 3.6.1.41). Catalysed by bis(5'-nucleosyl)-tetraphosphatase (symmetrical): BMA10247_1853.
- 3',5'-Cyclic AMP => AMP. 3',5'-Cyclic AMP + H2O <=> AMP (R00191, EC 3.1.4.53). Catalysed by 3',5'-cyclic-AMP phosphodiesterase: BMA10247_0494.
- ATP => dATP. ATP + Formate <=> dATP + CO2 + H2O (R11634, EC 1.1.98.6). Catalysed by ribonucleoside-triphosphate reductase (formate): nrdD (BMA10247_1698).
- Guanine => GMP. GMP + Diphosphate <=> Guanine + 5-Phospho-alpha-D-ribose 1-diphosphate (R01229, EC 2.4.2.8). Catalysed by hypoxanthine phosphoribosyltransferase: BMA10247_3267.
- dGTP => dGMP. dGTP + H2O <=> dGMP + Diphosphate (R01855, EC 3.6.1.-). Catalysed by XTP/dITP diphosphohydrolase: yggV (BMA10247_1967).
- dGMP <=> Deoxyguanosine. dGMP + H2O <=> Deoxyguanosine + Orthophosphate (R01968, EC 3.1.3.5). Catalysed by 5'/3'-nucleotidase: surE.
- dGMP <=> dGDP. ATP + dGMP <=> ADP + dGDP (R02090, EC 2.7.4.8). Catalysed by guanylate kinase: gmk.
- N6-Succino-2-amino-2'-deoxyadenylate => dZMP. N6-Succino-2-amino-2'-deoxyadenylate <=> dZMP + Fumarate (R12851, EC 4.3.2.2). Catalysed by adenylosuccinate lyase: purB.
- dZMP => dZDP. dZMP + ATP <=> dZDP + ADP (R12852, EC 2.7.4.8). Catalysed by guanylate kinase: gmk.
- dZDP => dZTP. dZDP + ATP <=> dZTP + ADP (R12853, EC 2.7.4.6). Catalysed by nucleoside-diphosphate kinase: ndk.
- dGTP => Deoxyguanosine. dGTP + H2O <=> Deoxyguanosine + Triphosphate (R01856, EC 3.1.5.1). Catalysed by dGTPase: BMA10247_2795.
- GTP => Guanosine 3'-diphosphate 5'-triphosphate. ATP + GTP <=> AMP + Guanosine 3'-diphosphate 5'-triphosphate (R00429, EC 2.7.6.5). Catalysed by GTP pyrophosphokinase: BMA10247_0960; GTP diphosphokinase / guanosine-3',5'-bis(diphosphate) 3'-diphosphatase: BMA10247_1962.
- Guanosine 3'-diphosphate 5'-triphosphate <=> Guanosine 3',5'-bis(diphosphate). Guanosine 3'-diphosphate 5'-triphosphate + H2O <=> Guanosine 3',5'-bis(diphosphate) + Orthophosphate (R03409, EC 3.6.1.11, 3.6.1.40). Catalysed by exopolyphosphatase / guanosine-5'-triphosphate,3'-diphosphate pyrophosphatase: ppx (BMA10247_0583).
- Guanosine 3',5'-bis(diphosphate) <=> GDP. Guanosine 3',5'-bis(diphosphate) + H2O <=> GDP + Diphosphate (R00336, EC 3.1.7.2). Catalysed by GTP diphosphokinase / guanosine-3',5'-bis(diphosphate) 3'-diphosphatase: BMA10247_1962.
- GTP => dGTP. GTP + Formate <=> dGTP + CO2 + H2O (R11633, EC 1.1.98.6). Catalysed by ribonucleoside-triphosphate reductase (formate): nrdD.
- IDP <=> ITP. ATP + IDP <=> ADP + ITP (R00722, EC 2.7.4.6). Catalysed by nucleoside-diphosphate kinase: ndk.
- ITP => IMP. ITP + H2O <=> IMP + Diphosphate (R00720, EC 3.6.1.66). Catalysed by XTP/dITP diphosphohydrolase: yggV.
- ADP-ribose => D-Ribose 5-phosphate. ADP-ribose + H2O <=> AMP + D-Ribose 5-phosphate (R01054, EC 3.6.1.13, 3.6.1.-). Catalysed by ADP-ribose diphosphatase: BMA10247_0428.
- alpha-D-Ribose 1-phosphate <=> D-Ribose 5-phosphate (R01057, EC 5.4.2.2). Catalysed by phosphomannomutase / phosphoglucomutase: BMA10247_2064.
- XTP => Xanthosine 5'-phosphate. XTP + H2O <=> Xanthosine 5'-phosphate + Diphosphate (R02720, EC 3.6.1.66). Catalysed by XTP/dITP diphosphohydrolase: yggV.
- dIDP <=> dITP. ATP + dIDP <=> ADP + dITP (R03530, EC 2.7.4.6). Catalysed by nucleoside-diphosphate kinase: ndk.
- dITP => 2'-Deoxyinosine 5'-phosphate. dITP + H2O <=> 2'-Deoxyinosine 5'-phosphate + Diphosphate (R03531, EC 3.6.1.66). Catalysed by XTP/dITP diphosphohydrolase: yggV.
- 2',3'-Cyclic AMP => 3'-AMP. 2',3'-Cyclic AMP + H2O <=> 3'-AMP (R03537, EC 3.1.4.16). Catalysed by 2',3'-cyclic-nucleotide 2'-phosphodiesterase / 3'-nucleotidase: cpdB (BMA10247_3202).
- 3'-AMP => Adenosine. 3'-AMP + H2O <=> Adenosine + Orthophosphate (R01562, EC 3.1.3.6). Catalysed by 2',3'-cyclic-nucleotide 2'-phosphodiesterase / 3'-nucleotidase: cpdB; 5'/3'-nucleotidase: surE.
- 2',3'-Cyclic GMP => Guanosine 3'-phosphate. 2',3'-Cyclic GMP + H2O <=> Guanosine 3'-phosphate (R05135, EC 3.1.4.16). Catalysed by 2',3'-cyclic-nucleotide 2'-phosphodiesterase / 3'-nucleotidase: cpdB.
- Guanosine 3'-phosphate => Guanosine. Guanosine 3'-phosphate + H2O <=> Guanosine + Orthophosphate (R02148, EC 3.1.3.6). Catalysed by 2',3'-cyclic-nucleotide 2'-phosphodiesterase / 3'-nucleotidase: cpdB; 5'/3'-nucleotidase: surE.
- Sulfate => Adenylyl sulfate. ATP + Sulfate <=> Diphosphate + Adenylyl sulfate (R00529, EC 2.7.7.4). Catalysed by sulfate adenylyltransferase subunit 1: cysN (BMA10247_1658); sulfate adenylyltransferase subunit 2: cysD-2 (BMA10247_1399), cysD-1 (BMA10247_1659).
- Adenylyl sulfate => 3'-Phosphoadenylyl sulfate. ATP + Adenylyl sulfate <=> ADP + 3'-Phosphoadenylyl sulfate (R00509, EC 2.7.1.25). Catalysed by adenylylsulfate kinase: BMA10247_1416, cysC-1 (BMA10247_1690), cysC-2 (BMA10247_A0177).

## Modules complete in this genome
- De novo purine biosynthesis, PRPP + glutamine => IMP (M00048)
- Adenine ribonucleotide biosynthesis, IMP => ADP,ATP (M00049)
- Guanine ribonucleotide biosynthesis, IMP => GDP,GTP (M00050)
- Deoxyribonucleotide biosynthesis, ADP/GDP/CDP/UDP => dATP/dGTP/dCTP/dUTP (M00053)
- PRPP biosynthesis, ribose-5P => PRPP (M00005)
- Guanine ribonucleotide degradation, GMP => Urate (M00959)
- Adenine ribonucleotide degradation, AMP => Urate (M00958)
